Organism: Streptomyces qaidamensis. Proteins placed by automatic annotation (unreviewed entries).

Sub-pathway: menaquinol from 1,4-dihydroxy-2-naphthoate
Step 2 of 2: demethylmenaquinone methyltransferase (EC 2.1.1.163). Genes: menG (A4E84_23675, A0A143C4Y6)
  a 2-demethylmenaquinol + S-adenosyl-L-methionine = a menaquinol + S-adenosyl-L-homocysteine + H(+) [RHEA:42640]

Not placed at a step:
Member: futalosine hydrolase (EC 3.2.2.26). Genes: mqnB (A4E84_17895, A0A143CD54)
  futalosine + H2O = dehypoxanthine futalosine + hypoxanthine [RHEA:25904]
Member: aminodeoxyfutalosine synthase (EC 2.5.1.120). Genes: mqnE (A4E84_23385, A0A143C4U2)
  3-[(1-carboxyvinyl)-oxy]benzoate + S-adenosyl-L-methionine + H2O = 6-amino-6-deoxyfutalosine + hydrogencarbonate + L-methionine + H(+) [RHEA:33075]
Member: cyclic dehypoxanthinyl futalosine synthase (EC 1.21.98.1). Genes: mqnC (A4E84_23660, A0A143C420)
  dehypoxanthine futalosine + S-adenosyl-L-methionine = cyclic dehypoxanthinylfutalosinate + 5'-deoxyadenosine + L-methionine + H(+) [RHEA:33083]
Member: 5,8-dihydroxy-2-naphthoate synthase (EC 4.1.99.29). Genes: mqnD (A4E84_17900, A0A143C1H0)
  cyclic dehypoxanthinylfutalosinate = 1,4-dihydroxy-6-naphthoate + dihydroxyacetone [RHEA:33087]
Member: chorismate dehydratase (EC 4.2.1.151). Genes: mqnA (A4E84_23455, A0A143C4V0)
  chorismate = 3-[(1-carboxyvinyl)-oxy]benzoate + H2O [RHEA:40051]
Other members. Genes: A4E84_04410 (A0A143BU70)

Pathway: menaquinone biosynthesis (quinol/quinone metabolism) in Streptomyces qaidamensis.
